A KEGG organism pathway
Organism: Corynebacterium kutscheri (Prokaryotes > Bacteria > Actinomycetota > Corynebacterium)
Projected from a reference pathway through KEGG orthologs, so not all of it need apply to this organism.

[Reactions]
* trans-3-Chloro-2-propene-1-ol => trans-3-Chloroallyl aldehyde. trans-3-Chloro-2-propene-1-ol + NAD+ <=> trans-3-Chloroallyl aldehyde + NADH + H+ (R05233, EC 1.1.1.1). Catalysed by alcohol dehydrogenase, propanol-preferring: adh (UL82_09515).
* cis-3-Chloro-2-propene-1-ol => cis-3-Chloroallyl aldehyde. cis-3-Chloro-2-propene-1-ol + NAD+ <=> cis-3-Chloroallyl aldehyde + NADH + H+ (R05234, EC 1.1.1.1). Catalysed by alcohol dehydrogenase, propanol-preferring: adh.

Name of this pathway: Chloroalkane and chloroalkene degradation - Corynebacterium kutscheri
KEGG pathway cku00625
Class: Metabolism > Xenobiotics biodegradation and metabolism
